Organism: Glycine max
Source: MapMan bin assignment (PLAZA 5.0)

Genes assigned to this bin (3):
- LOC100782251 (uncharacterized LOC100782251)
- LOC100527170 (PSP domain-containing protein)
- LOC100805423 (uncharacterized LOC100805423)

MapMan bin: RNA processing > RNA surveillance > exosome complex > associated co-factor activities > Nuclear Exosome Targeting (NEXT) activation complex > component ZCCHC8
Identifier: 16.4.1.2.3.3
Parent bin: RNA processing > RNA surveillance > exosome complex > associated co-factor activities > Nuclear Exosome Targeting (NEXT) activation complex
